Hydrogen sulfide biosynthesis in Thermochaetoides thermophila DSM 1495

Class: Sulfur metabolism. Proteins placed by automatic annotation (unreviewed entries).

Sub-pathway: sulfite from sulfate
Step 1 of 3: sulfate adenylyltransferase (EC 2.7.7.4); adenylyl-sulfate kinase (EC 2.7.1.25). Genes: MET3 (CTHT_0012040, G0S120)
  sulfate + ATP + H(+) = adenosine 5'-phosphosulfate + diphosphate [RHEA:18133]
  adenosine 5'-phosphosulfate + ATP = 3'-phosphoadenylyl sulfate + ADP + H(+) [RHEA:24152]
